Pathway: Tryptophan metabolism - Erysipelotrichaceae bacterium I46
KEGG pathway erb00380
Organism: Erysipelotrichaceae bacterium I46 (Prokaryotes > Bacteria > other Bacillota > unclassified Erysipelotrichaceae)
The steps and any description are KEGG's general ones. This genome's genes are matched to them by orthology.
Class: Metabolism > Amino acid metabolism

Reactions:
  Indole-3-acetaldehyde => Indole-3-acetate. Indole-3-acetaldehyde + NAD+ + H2O <=> Indole-3-acetate + NADH + H+ (R02678, EC 1.2.1.3). Catalysed by aldehyde dehydrogenase (NAD+): A4V01_08695.
  Acetoacetyl-CoA => Acetyl-CoA. 2 Acetyl-CoA <=> CoA + Acetoacetyl-CoA (R00238, EC 2.3.1.9). Catalysed by acetyl-CoA C-acetyltransferase: A4V01_14705, A4V01_14710.
  5-Hydroxyindoleacetaldehyde => 5-Hydroxyindoleacetate. 5-Hydroxyindoleacetaldehyde + NAD+ + H2O <=> 5-Hydroxyindoleacetate + H+ + NADH (R04903, EC 1.2.1.3). Catalysed by aldehyde dehydrogenase (NAD+): A4V01_08695.

Compounds on the reference map, across all species:
Acetyl-CoA; L-Tryptophan; Anthranilate; 2-Oxoadipate; L-Kynurenine; Indolepyruvate; Acetoacetyl-CoA; Tryptamine; Indole; Glutaryl-CoA; 3-Hydroxyanthranilate; Indole-3-acetaldehyde; 5-Hydroxy-L-tryptophan; Serotonin; Crotonoyl-CoA; Indole-3-acetate; Indole-3-ethanol; N-Acetylserotonin; 7,8-Dihydroxykynurenate; (S)-3-Hydroxybutanoyl-CoA; 7,8-Dihydro-7,8-dihydroxykynurenate; 4-(2-Aminophenyl)-2,4-dioxobutanoate; Melatonin; 4-Hydroxy-2-quinolinecarboxylic acid; 2-Aminophenol; 2-Aminophenoxazin-3-one; N-Acetylisatin; 2-Aminomuconate; N-Acetylindoxyl; Xanthurenic acid; (Indol-3-yl)acetamide; L-Formylkynurenine; 2,3-Dihydroxyindole; Indole-3-acetaldehyde oxime; 3-Indoleacetonitrile; 3-Hydroxy-L-kynurenine; (Indol-3-yl)glycolaldehyde; gamma-Oxalocrotonate; 2-Formylaminobenzaldehyde; Quinolinate; 2-Aminomuconate semialdehyde; 2-Amino-3-carboxymuconate semialdehyde; 5-Hydroxyindoleacetaldehyde; 5-Hydroxyindoleacetate; 3-Hydroxykynurenamine; 4,8-Dihydroxyquinoline; 5-Hydroxykynurenamine; 4,6-Dihydroxyquinoline; Cinnavalininate; 5-(3'-Carboxy-3'-oxopropenyl)-4,6-dihydroxypicolinate; Formyl-N-acetyl-5-methoxykynurenamine; 6-Hydroxymelatonin; 3-Methylindolepyruvate; 4-(2-Amino-3-hydroxyphenyl)-2,4-dioxobutanoate; 5-Hydroxyindolepyruvate; Formyl-5-hydroxykynurenamine; 5-Hydroxy-N-formylkynurenine; 5-Hydroxykynurenine; 4-(2-Amino-5-hydroxyphenyl)-2,4-dioxobutanoate; Formylanthranilate; 5-(2'-Formylethyl)-4,6-dihydroxypicolinate; 5-(2'-Carboxyethyl)-4,6-dihydroxypicolinate; 5-(3'-Carboxy-3'-oxopropyl)-4,6-dihydroxypicolinate; Indoxyl; 5-Methoxytryptamine; 5-Methoxyindoleacetate; 6-Hydroxykynurenate; 8-Methoxykynurenate; 3-Methoxyanthranilate; 5-Hydroxyindoleacetylglycine; 3-Methyldioxyindole; 2-Formaminobenzoylacetate; Glucobrassicin; N-Methylserotonin; N-Methyltryptamine; Skatole; Picolinic acid; Indolylmethylthiohydroximate; Indolylmethyl-desulfoglucosinolate; S-(Indolylmethylthiohydroximoyl)-L-cysteine; N-Hydroxyl-tryptamine; (R)-(Indol-3-yl)lactate; 2-Oxoindole-3-acetate

Related pathways:
  Glycolysis / Gluconeogenesis; Benzoate degradation; Phenylalanine, tyrosine and tryptophan biosynthesis; Nicotinate and nicotinamide metabolism
